Organism: Klebsiella michiganensis KCTC 1686. Proteins placed by automatic annotation (unreviewed entries).

Sub-pathway: L-serine from 3-phospho-D-glycerate
Step 1 of 3: phosphoglycerate dehydrogenase (EC 1.1.1.95); 2-oxoglutarate reductase (EC 1.1.1.399). Genes: KOX_02525 (A0A0H3GYC2)
  (2R)-3-phosphoglycerate + NAD(+) = 3-phosphooxypyruvate + NADH + H(+) [RHEA:12641]
  (R)-2-hydroxyglutarate + NAD(+) = 2-oxoglutarate + NADH + H(+) [RHEA:49612]
Step 2 of 3: phosphoserine transaminase (EC 2.6.1.52). Genes: serC (KOX_15995, A0A0H3H6J6)
  O-phospho-L-serine + 2-oxoglutarate = 3-phosphooxypyruvate + L-glutamate [RHEA:14329]
  4-(phosphooxy)-L-threonine + 2-oxoglutarate = (R)-3-hydroxy-2-oxo-4-phosphooxybutanoate + L-glutamate [RHEA:16573]
Step 3 of 3: phosphoserine phosphatase (EC 3.1.3.3). Genes: serB (KOX_10335, A0A0H3H639)
  O-phospho-L-serine + H2O = L-serine + phosphate [RHEA:21208]
  O-phospho-D-serine + H2O = D-serine + phosphate [RHEA:24873]

Pathway: L-serine biosynthesis (amino-acid biosynthesis) in Klebsiella michiganensis KCTC 1686.
